Pathway: Porphyrin metabolism - Ichthyobacterium seriolicida
KEGG pathway ise00860
Organism: Ichthyobacterium seriolicida (Prokaryotes > Bacteria > Bacteroidota > Ichthyobacterium)
The steps and any description are KEGG's general ones. This genome's genes are matched to them by orthology.
Class: Metabolism > Metabolism of cofactors and vitamins

Porphyrins are a group of chemical compounds with the backbone ring structure consisting of four linked pyrrole units. Metal complexes of porphyrins, as well as those of corrinoids with the one-carbon shorter ring structure, play important biological roles. They include iron-containing heme, magnesium-containing chlorophyll, nickel-containing coenzyme F430 and cobalt-containing cobamide (such as vitamin B12 coenzyme) as shown in this map.

Heme biosynthesis, plants and bacteria, glutamate => heme (module M00121, complete in this genome)
1. L-Glutamate => L-Glutamyl-tRNA(Glu). tRNA(Glu) + L-Glutamate + ATP <=> L-Glutamyl-tRNA(Glu) + Diphosphate + AMP (R05578, EC 6.1.1.17). Catalysed by glutamyl-tRNA synthetase: JBKA6_0574.
2. L-Glutamyl-tRNA(Glu) => (S)-4-Amino-5-oxopentanoate. L-Glutamyl-tRNA(Glu) + NADPH + H+ <=> (S)-4-Amino-5-oxopentanoate + tRNA(Glu) + NADP+ (R04109, EC 1.2.1.70). Catalysed by glutamyl-tRNA reductase: JBKA6_0558.
3. (S)-4-Amino-5-oxopentanoate => 5-Aminolevulinate. 5-Aminolevulinate <=> (S)-4-Amino-5-oxopentanoate (R02272, EC 5.4.3.8). Catalysed by glutamate-1-semialdehyde 2,1-aminomutase: JBKA6_0365.
4. 5-Aminolevulinate => Porphobilinogen. 2 5-Aminolevulinate <=> Porphobilinogen + 2 H2O (R00036, EC 4.2.1.24). Catalysed by porphobilinogen synthase: JBKA6_1017.
5. Porphobilinogen => Hydroxymethylbilane. 4 Porphobilinogen + H2O <=> Hydroxymethylbilane + 4 Ammonia (R00084, EC 2.5.1.61). Catalysed by hydroxymethylbilane synthase: JBKA6_1339.
6. Hydroxymethylbilane => Uroporphyrinogen III. Hydroxymethylbilane <=> Uroporphyrinogen III + H2O (R03165, EC 4.2.1.75). Catalysed by uroporphyrinogen-III synthase: JBKA6_0118, JBKA6_0172.
7. Uroporphyrinogen III => Coproporphyrinogen III. Uroporphyrinogen III <=> Coproporphyrinogen III + 4 CO2 (R03197, EC 4.1.1.37). Catalysed by uroporphyrinogen decarboxylase: JBKA6_0117.
8. Coproporphyrinogen III => Protoporphyrinogen IX. Coproporphyrinogen III + 2 S-Adenosyl-L-methionine <=> Protoporphyrinogen IX + 2 CO2 + 2 L-Methionine + 2 5'-Deoxyadenosine (R06895, EC 1.3.98.3). Catalysed by oxygen-independent coproporphyrinogen III oxidase: JBKA6_0891.
9. Protoporphyrinogen IX => Protoporphyrin. Protoporphyrinogen IX + 3 Oxygen <=> Protoporphyrin + 3 Hydrogen peroxide (R03222, EC 1.3.3.4). Catalysed by protoporphyrinogen/coproporphyrinogen III oxidase: JBKA6_1189.
10. Protoporphyrin => Heme. Protoporphyrin + Fe2+ <=> Heme + 2 H+ (R00310, EC 4.98.1.1). Catalysed by protoporphyrin/coproporphyrin ferrochelatase: JBKA6_0687.

Heme biosynthesis, bacteria, glutamyl-tRNA => coproporphyrin III => heme (module M00926, partly present)
1. L-Glutamyl-tRNA(Glu) => (S)-4-Amino-5-oxopentanoate. Reaction R04109 (JBKA6_0558), as in step 2 of module M00121.
2. (S)-4-Amino-5-oxopentanoate => 5-Aminolevulinate. Reaction R02272 (JBKA6_0365), as in step 3 of module M00121.
3. 5-Aminolevulinate => Porphobilinogen. Reaction R00036 (JBKA6_1017), as in step 4 of module M00121.
4. Porphobilinogen => Hydroxymethylbilane. Reaction R00084 (JBKA6_1339), as in step 5 of module M00121.
5. Hydroxymethylbilane => Uroporphyrinogen III. Reaction R03165 (JBKA6_0118, JBKA6_0172), as in step 6 of module M00121.
6. Uroporphyrinogen III => Coproporphyrinogen III. Reaction R03197 (JBKA6_0117), as in step 7 of module M00121.
7. Coproporphyrinogen III => Coproporphyrin III. Coproporphyrinogen III + 3 Oxygen <=> Coproporphyrin III + 3 Hydrogen peroxide (R04178, EC 1.3.3.15). Catalysed by protoporphyrinogen/coproporphyrinogen III oxidase: JBKA6_1189.
8. Coproporphyrin III => Fe-coproporphyrin III. Fe-coproporphyrin III + 2 H+ <=> Coproporphyrin III + Fe2+ (R11329, EC 4.99.1.9). Catalysed by protoporphyrin/coproporphyrin ferrochelatase: JBKA6_0687.
9. Fe-coproporphyrin III => Heme. Reaction R11522. No gene is listed for this step.

Further reactions
- Cob(II)yrinate a,c diamide => Adenosyl cobyrinate a,c diamide. 2 ATP + 2 Cob(II)yrinate a,c diamide + [Reduced NADPH---hemoprotein reductase] <=> 2 Triphosphate + 2 Adenosyl cobyrinate a,c diamide + [Oxidized NADPH---hemoprotein reductase] (R12184, EC 2.5.1.17). Catalysed by cob(I)alamin adenosyltransferase: JBKA6_0532.
- Cob(I)yrinate a,c diamide => Adenosyl cobyrinate a,c diamide. Cob(I)yrinate a,c diamide + ATP <=> Adenosyl cobyrinate a,c diamide + Triphosphate (R05220, EC 2.5.1.17). Catalysed by cob(I)alamin adenosyltransferase: JBKA6_0532.
- Uroporphyrinogen I => Coproporphyrinogen I. Uroporphyrinogen I <=> Coproporphyrinogen I + 4 CO2 (R04972, EC 4.1.1.37). Catalysed by uroporphyrinogen decarboxylase: JBKA6_0117.
- Heme => Heme O. Heme + H2O + trans,trans-Farnesyl diphosphate <=> Heme O + Diphosphate (R07411, EC 2.5.1.141). Catalysed by heme o synthase: JBKA6_0601.
- Heme O => Heme A. Heme O + H2O + 2 Acceptor <=> Heme A + 2 Reduced acceptor (R07412, EC 1.17.99.9). Catalysed by heme a synthase: JBKA6_0501.
- Cob(I)alamin => Cobamide coenzyme. ATP + Cob(I)alamin <=> Triphosphate + Cobamide coenzyme (R01492, EC 2.5.1.17). Catalysed by cob(I)alamin adenosyltransferase: JBKA6_0532.
- Cobinamide => Adenosyl cobinamide. ATP + Cobinamide <=> Triphosphate + Adenosyl cobinamide (R07268, EC 2.5.1.17). Catalysed by cob(I)alamin adenosyltransferase: JBKA6_0532.

Compounds on the reference map, across all species
L-Glutamate; Heme; Glycine; L-Threonine; Cobamide coenzyme; 5-Aminolevulinate; Bilirubin; Biliverdin; Cytochrome c; Cob(II)alamin; Siroheme; Cob(I)alamin; Porphobilinogen; Aquacob(III)alamin; Hydroxymethylbilane; Uroporphyrinogen III; Protoporphyrinogen IX; Hemoglobin; Chlorophyllide; Protoporphyrin; Precorrin 2; Uroporphyrin III; 4,5-Dioxopentanoate; Cyanocobalamin; Protochlorophyllide; L-Glutamyl-tRNA(Glu); Transferrin[Fe(II)]2; Dimethylbenzimidazole; Transferrin[Fe(III)]2; (R)-1-Aminopropan-2-ol; Coproporphyrinogen III; Aminoimidazole ribotide; Magnesium protoporphyrin; (S)-4-Amino-5-oxopentanoate; D-1-Aminopropan-2-ol O-phosphate; Magnesium protoporphyrin monomethyl ester; N1-(5-Phospho-alpha-D-ribosyl)-5,6-dimethylbenzimidazole; Chlorophyll a; Chlorophyll b; Uroporphyrinogen I; Uroporphyrin I; Coproporphyrinogen I; Coproporphyrin I; Coproporphyrin III; Precorrin 3A; Cobyrinate; Cobinamide; alpha-Ribazole; Coenzyme F430; Sirohydrochlorin; Apoferritin; Apotransferrin; Oxyhemoglobin; Myoglobin; Cytochrome a; Catalase; Peroxidase; (3Z)-Phycocyanobilin; Bilirubin beta-diglucuronide; L-Urobilinogen; I-Urobilinogen; D-Urobilinogen; L-Urobilin; Urobilin; D-Urobilin; Pheophytin a; Bacteriopheophytin; (3Z)-Phycoerythrobilin; (3Z)-Phytochromobilin; Precorrin 6Y; Precorrin 6X; Hydrogenobyrinate; Precorrin 3B; Precorrin 4; Precorrin 8X; Precorrin 5; Hydrogenobyrinate a,c diamide; Cob(II)yrinate a,c diamide; Cob(I)yrinate a,c diamide; Adenosyl cobyrinate a,c diamide; Adenosyl cobyrinate hexaamide; Adenosyl cobinamide; Adenosyl cobinamide phosphate; Adenosine-GDP-cobinamide; Bacteriochlorophyll a; Bacteriochlorophyll b; Cobalt-sirohydrochlorin; Cobalt-precorrin 4; Cobalt-precorrin 6; Cobalt-dihydro-precorrin 6; Cobalt-precorrin 8; 15,16-Dihydrobiliverdin; 13(1)-Hydroxy-magnesium-protoporphyrin IX 13-monomethyl ester; 13(1)-Oxo-magnesium-protoporphyrin IX 13-monomethyl ester; Divinylprotochlorophyllide; Divinyl chlorophyllide a; Divinylchlorophyll a; Zn-Bacteriochlorophyll a; L-Threonine O-3-phosphate; Fe2+; Fe3+; Heme A; Heme O; Cobalt-precorrin 5A; Cobalt-precorrin 5B; Cobalt-precorrin 7; 7(1)-Hydroxychlorophyllide a; Chlorophyllide b; Cobalt-factor III; Pheophorbide a; Red chlorophyll catabolite; Pyropheophorbide a; Primary fluorescent chlorophyll catabolite; 7(1)-Hydroxychlorophyll a; 3-Vinylbacteriochlorophyllide a; 3-Hydroxyethylbacteriochlorophyllide a; 3-Hydroxyethylchlorophyllide a; Bacteriochlorophyllide a; Bacteriochlorophyllide b; 8-Ethyl-12-methyl-3-vinylbacteriochlorophyllide d; Bacteriochlorophyllide d; Bacteriochlorophyllide c; Bacteriochlorophyll d; Bacteriochlorophyll c; Ferritin; 5-Oxo-delta-bilirubin; Geranylgeranyl bacteriochlorophyllide a; Fe-coproporphyrin III; 8,12-Diethyl-3-vinylbacteriochlorophyllide d; 12-Ethyl-8-propyl-3-vinylbacteriochlorophyllide d; 12-Ethyl-8-isobutyl-3-vinylbacteriochlorophyllide d; 8-Ethyl-12-methylbacteriochlorophyllide d; 8,12-Diethylbacteriochlorophyllide d; 12-Ethyl-8-propylbacteriochlorophyllide d; 12-Ethyl-8-isobutylbacteriochlorophyllide d; Geranylgeranyl bacteriochlorophyllide b; Nickel-sirohydrochlorin; Nickel-sirohydrochlorin a,c-diamide; 15,17(3)-Seco-F430-17(3)-acid; Bacteriochlorophyllide e; Biliverdin-IX-delta; Biliverdin-IX-beta; 5-Hydroxybenzimidazole; 12,18-Didecarboxysiroheme; Dihydro-heme d1; Heme d1; 5-Methoxybenzimidazole; 5-Methoxy-6-methylbenzimidazole

Modules complete in this genome
- Heme biosynthesis, plants and bacteria, glutamate => heme (M00121)

Related pathways
- Purine metabolism; Alanine, aspartate and glutamate metabolism; Glycine, serine and threonine metabolism; Riboflavin metabolism
